Heme biosynthesis in Thermocaproicibacter melissae MDTJ8

Genome GCF_024498295.1 (Clostridia); 3 of 14 orthologous groups present.

- GlnS, Glutamyl-tRNA synthetase (COG0008; EC 6.1.1.17): NOG13_RS08650 (WP_283110153.1, 560 aa), NOG13_RS08655 (WP_283110154.1, 486 aa)
- HemN, Coproporphyrinogen III oxidase, SAM-dependent (COG0635; EC 1.3.98.3): NOG13_RS05615 (WP_283109600.1, 493 aa), NOG13_RS07895 (WP_283110023.1, 369 aa)
- FldA, Protoporphyrinogen IX dehydrogenase (menaquionone) (COG0716; EC 1.3.5.3): NOG13_RS03020 (WP_283110811.1, 278 aa)
Not found in this genome: HemA (COG0373), HemL (COG0001), HemB (COG0113), HemC (COG0181), HemD (COG1587), HemE (COG0407), HemF (COG0408), HemY (COG1232), HemJ (COG1981), HemH (COG0276), CysG2 (COG1648)
